Glycerolipid metabolism - Erwinia pyrifoliae DSM 12163
KEGG pathway epr00561
Organism: Erwinia pyrifoliae DSM 12163 (Prokaryotes > Bacteria > Enterobacteria > Erwinia)
The steps and any description are KEGG's general ones. This genome's genes are matched to them by orthology.
Class: Metabolism > Lipid metabolism

[Reactions]
- sn-Glycerol 3-phosphate => 1-Acyl-sn-glycerol 3-phosphate. sn-Glycerol 3-phosphate + Acyl-CoA <=> 1-Acyl-sn-glycerol 3-phosphate + CoA (R00851, EC 2.3.1.15). Catalysed by glycerol-3-phosphate O-acyltransferase: plsB (EPYR_03582).
- 1-Acyl-sn-glycerol 3-phosphate => Phosphatidate. Phosphatidate + CoA <=> 1-Acyl-sn-glycerol 3-phosphate + Acyl-CoA (R02241, EC 2.3.1.51). Catalysed by 1-acyl-sn-glycerol-3-phosphate acyltransferase: plsC (EPYR_00469).
- Glycerol => sn-Glycerol 3-phosphate. ATP + Glycerol <=> ADP + sn-Glycerol 3-phosphate (R00847, EC 2.7.1.30). Catalysed by glycerol kinase: glpK (EPYR_00138).
- Acyl phosphate + sn-Glycerol 3-phosphate => 1-Acyl-sn-glycerol 3-phosphate. Acyl phosphate + sn-Glycerol 3-phosphate <=> 1-Acyl-sn-glycerol 3-phosphate + Orthophosphate (R12241, EC 2.3.1.275). Catalysed by acyl phosphate:glycerol-3-phosphate acyltransferase: ygiH (EPYR_00441).
- 1,2-Diacyl-sn-glycerol => Phosphatidate. ATP + 1,2-Diacyl-sn-glycerol <=> ADP + Phosphatidate (R02240, EC 2.7.1.107). Catalysed by diacylglycerol kinase (ATP): dgkA (EPYR_03581).
- D-Glycerate => 2-Phospho-D-glycerate. D-Glycerate + ATP <=> 2-Phospho-D-glycerate + ADP (R08572, EC 2.7.1.165). Catalysed by glycerate 2-kinase: glxK (EPYR_03079).
- Glycerol <=> D-Glyceraldehyde. Glycerol + NADP+ <=> D-Glyceraldehyde + NADPH + H+ (R01041, EC 1.1.1.2). Catalysed by alcohol dehydrogenase (NADP+): adhC (EPYR_03548).
- Acyl-[acyl-carrier protein] => Acyl phosphate. Acyl-[acyl-carrier protein] + Orthophosphate <=> Acyl phosphate + Acyl-carrier protein (R12240, EC 2.3.1.274). Catalysed by phosphate acyltransferase: plsX (EPYR_02315).
